Cellular respiration > tricarboxylic acid cycle > aconitase
Vanilla planifolia, MapMan bin assignment (PLAZA 5.0)

Identifier: 2.3.2
Parent bin: Cellular respiration > tricarboxylic acid cycle

Genes assigned to this bin (6):
- HPP92_027631
- HPP92_014528
- HPP92_021008
- HPP92_021009
- HPP92_021073
- HPP92_021071
